A KEGG organism pathway
Organism: Mucilaginibacter ginsenosidivorans (Prokaryotes > Bacteria > Bacteroidota > Mucilaginibacter)
Genes are placed on KEGG's reference pathway by orthology. The organism may not use every step.

## Reactions
- L-Methionine => S-Adenosyl-L-methionine. Orthophosphate + Diphosphate + S-Adenosyl-L-methionine <=> ATP + L-Methionine + H2O (R00177, EC 2.5.1.6). Catalysed by S-adenosylmethionine synthetase: FRZ54_00860.
- cis-beta-D-Glucosyl-2-hydroxycinnamate => cis-2-Hydroxycinnamate. cis-beta-D-Glucosyl-2-hydroxycinnamate + H2O <=> cis-2-Hydroxycinnamate + D-Glucose (R04998, EC 3.2.1.21). Catalysed by beta-glucosidase: FRZ54_04345, FRZ54_04560, bglX (FRZ54_08570), FRZ54_12865, bglX (FRZ54_14120), FRZ54_17945, FRZ54_19875, FRZ54_21000; beta-glucosidase: FRZ54_16995.

Name of this pathway: Biosynthesis of various plant secondary metabolites - Mucilaginibacter ginsenosidivorans
KEGG pathway mgin00999
Class: Metabolism > Biosynthesis of other secondary metabolites
